EMBL GEMs Caloramator australicus RC3: Nitrogen metabolism
Organism: Caloramator australicus RC3
6 reactions and 3 genes.
The model file names no subsystems; reactions are grouped by the subsystem or pathway that their identifiers have in BiGG, VMH, KEGG or MetaCyc, so a group may be only a fragment of its pathway.

1. Allantoinase (ALLTN), EC 3.5.2.5
   Allantoin + H2O => Allantoate + H+  (cytosol)
   Genes: WP_008908509.1

2. Carbamate kinase (CBMKr), EC 2.7.2.2
   ATP + CO2 + Ammonium <=> ADP + Carbamoyl phosphate + 2 H+  (cytosol)
   Genes: WP_008907961.1

3. Nitrous oxide reductase (nadh) (N2OR), EC 1.7.99.6
   H+ + Nitrous oxide + NADH => H2O + NAD+ + Nitrogen  (cytosol)
   Genes: WP_008909892.1

4. Nitrite Reductase (Ubiquinole-8, periplasm) (NTRIR3pp)
   3 Ubiquinol-8 [cytosol] + 2 H+ [periplasm] + Nitrite [periplasm] => 3 Ubiquinone-8 [cytosol] + 2 H2O [periplasm] + Ammonium [periplasm]

5. Nitrite Reductase (Menaquinole-8, periplasm) (NTRIR4pp)
   3 Menaquinol 8 [cytosol] + 2 H+ [periplasm] + Nitrite [periplasm] => 3 Menaquinone 8 [cytosol] + 2 H2O [periplasm] + Ammonium [periplasm]

6. Ureidoglycolate hydrolase (UGLYCH), EC 3.5.3.19
   2 H+ + H2O + (-)-Ureidoglycolate => CO2 + Glyoxylate + 2 Ammonium  (cytosol)